S-adenosylmethioninamine biosynthesis in Magnetovibrio blakemorei

Class: Amine and polyamine biosynthesis. Proteins placed by automatic annotation (unreviewed entries).

Sub-pathway: S-adenosylmethioninamine from S-adenosyl-L-methionine
Step 1 of 1: adenosylmethionine decarboxylase (EC 4.1.1.50). Genes: speH (BEN30_05745, A0A1E5QAJ8)
  S-adenosyl-L-methionine + H(+) = S-adenosyl 3-(methylsulfanyl)propylamine + CO2 [RHEA:15981]
